Aliivibrio_sp__A10_bc56__testmultiplegenomes_RAST_fbamodel_SEED_model (TheMEMOLab/SalmonMicrobialGenomeAtlas_SMGA): Glyoxylate and dicarboxylate metabolism
Organism: Aliivibrio sp.
9 reactions and 11 genes.
The model file names no subsystems; reactions are grouped by the subsystem or pathway that their identifiers have in BiGG, VMH, KEGG or MetaCyc, so a group may be only a fragment of its pathway.

1. isocitrate glyoxylate lyase succinate forming, EC 4.1.3.1
   Isocitrate => Succinate + Glyoxalate  (cytosol_0)
   Genes: Aliivibrio_sp._A10_bc56__testmultiplegenomes.RAST.CDS.476

2. Glycolate:NAD+ oxidoreductase, EC 1.1.1.26, 1.1.1.29, 1.1.99.14
   NADH + Glyoxalate + H+ => NAD + Glycolate  (cytosol_0)
   Genes: Aliivibrio_sp._A10_bc56__testmultiplegenomes.RAST.CDS.903

3. 4 hydroxy 2 oxoglutarate glyoxylate lyase pyruvate forming, EC 4.1.3.16, 4.1.3.42
   4-Hydroxy-2-oxoglutarate <=> Pyruvate + Glyoxalate  (cytosol_0)
   Genes: (Aliivibrio_sp._A10_bc56__testmultiplegenomes.RAST.CDS.1157 or Aliivibrio_sp._A10_bc56__testmultiplegenomes.RAST.CDS.3811 or Aliivibrio_sp._A10_bc56__testmultiplegenomes.RAST.CDS.3986 or Aliivibrio_sp._A10_bc56__testmultiplegenomes.RAST.CDS.2365) and (Aliivibrio_sp._A10_bc56__testmultiplegenomes.RAST.CDS.1157 or Aliivibrio_sp._A10_bc56__testmultiplegenomes.RAST.CDS.3811 or Aliivibrio_sp._A10_bc56__testmultiplegenomes.RAST.CDS.3986 or Aliivibrio_sp._A10_bc56__testmultiplegenomes.RAST.CDS.2365)

4. hydrogen-peroxide:hydrogen-peroxide oxidoreductase, EC 1.11.1.21, 1.11.1.6
   2 H2O + O2 => 2 H2O2  (cytosol_0)
   Genes: Aliivibrio_sp._A10_bc56__testmultiplegenomes.RAST.CDS.4079

5. Glycerate NAD plus oxidoreductase, EC 1.1.1.60
   NAD + Glycerate <=> NADH + H+ + Tartronate semialdehyde  (cytosol_0)
   Genes: Aliivibrio_sp._A10_bc56__testmultiplegenomes.RAST.CDS.2805

6. Glycerate NADP plus oxidoreductase, EC 1.1.1.60
   NADP + Glycerate <=> NADPH + H+ + Tartronate semialdehyde  (cytosol_0)
   Genes: Aliivibrio_sp._A10_bc56__testmultiplegenomes.RAST.CDS.2805

7. 10-Formyltetrahydrofolate amidohydrolase, EC 3.5.1.10
   H2O + 10-Formyltetrahydrofolate => Formate + H+ + Tetrahydrofolate  (cytosol_0)
   Genes: Aliivibrio_sp._A10_bc56__testmultiplegenomes.RAST.CDS.205

8. Formate:NAD+ oxidoreductase, EC 1.17.1.9, 1.2.1.2
   NAD + Formate => NADH + CO2  (cytosol_0)
   Genes: Aliivibrio_sp._A10_bc56__testmultiplegenomes.RAST.CDS.2517

9. 2-Phosphoglycolate phosphohydrolase, EC 3.1.3.18
   H2O + 2-Phosphoglycolate => Phosphate + Glycolate  (cytosol_0)
   Genes: Aliivibrio_sp._A10_bc56__testmultiplegenomes.RAST.CDS.778